Molybdopterin biosynthesis in Pelosinus fermentans JBW45

Genome GCF_000271665.2 (Negativicutes); 9 of 12 orthologous groups present.

- ModA, ABC-type molybdate transport system, periplasmic component (COG0725): JBW_RS05125 (WP_007955718.1, 267 aa), JBW_RS05140 (WP_007955722.1, 266 aa)
- ModB, ABC-type molybdate transport system, permease component (COG4149): JBW_RS05120 (WP_007955698.1, 222 aa)
- MoaA, GTP 3',8-cyclase MoaA (COG2896; EC 4.1.99.22): JBW_RS05395 (WP_007955827.1, 326 aa), JBW_RS13805 (WP_007953881.1, 323 aa)
- MoaC, Molybdenum cofactor biosynthesis enzyme MoaC (COG0315; EC 4.6.1.17): JBW_RS13795 (WP_007953883.1, 163 aa)
- MobA, Molybdopterin-guanine dinucleotide biosynthesis protein A (COG0746; EC 2.7.7.77): JBW_RS18300 (WP_007960491.1, 204 aa)
- MobB, Molybdopterin-guanine dinucleotide biosynthesis adapter protein (COG1763): JBW_RS13800 (WP_007953882.1, 162 aa)
- ThiF, Molybdopterin biosynthesis adenylyltransferase (COG0476; EC 2.7.7.80): JBW_RS09215 (WP_007954419.1, 340 aa)
- MoeA, Molybdopterin Mo-transferase (COG0303; EC 2.10.1.1): JBW_RS05330 (WP_007955793.1, 341 aa), JBW_RS18305 (WP_007960489.1, 403 aa), JBW_RS18310 (WP_007960487.1, 338 aa)
- MoaB, Molybdopterin adenylyltransferase MoaB/MogA (COG0521; EC 2.7.7.75): JBW_RS13790 (WP_007953884.1, 315 aa)
Not found in this genome: ModC (COG4148), MoaE (COG0314), MoaD (COG1977)
